One subsystem of EMBL GEMs Tenuibacillus multivorans CGMCC 1 3442, a genome-scale metabolic model of Tenuibacillus multivorans CGMCC 1 3442: 6 reactions and 7 genes.
The model file names no subsystems; reactions are grouped by the subsystem or pathway that their identifiers have in BiGG, VMH, KEGG or MetaCyc, so a group may be only a fragment of its pathway.

1. Acetyl CoA C acyltransferase  decanoyl CoA, EC 2.3.1.16
   Acetyl-CoA + Decanoyl CoA <=> 3-Oxododecanoyl-CoA + CoA  (cytosol)
   Genes: WP_093857206.1

2. Acetyl CoA C acyltransferase  dodecanoyl CoA
   Acetyl-CoA + Dodecanoyl CoA n C120CoA <=> 3-Oxotetradecanoyl-CoA + CoA  (cytosol)
   Genes: WP_093857206.1

3. Acyl CoA dehydrogenase  2 methylbutnoyl CoA, EC 1.3.99.2
   O2 + 2 2-Methylbutanoyl-CoA => 2 H2O + 2 Trans-2-Methylbut-2-enoyl-CoA  (cytosol)
   Genes: WP_093856671.1 or WP_093856979.1 or WP_093857205.1

4. Acyl CoA dehydrogenase  decanoyl CoA, EC 1.1.1, 1.3.99.3
   NAD+ + Decanoyl CoA <=> Trans-Dec-2-enoyl-CoA + H+ + NADH  (cytosol)
   Genes: WP_093855451.1 or WP_093855452.1

5. Acyl CoA dehydrogenase  dodecanoyl CoA
   NAD+ + Dodecanoyl CoA n C120CoA <=> H+ + NADH + Trans Dodec 2 enoyl CoA  (cytosol)
   Genes: WP_093855451.1 or WP_093855452.1

6. 3 hydroxyacyl CoA dehydrogenase
   NAD+ + 3-Hydroxy-2-methylpropanoate => H+ + NADH + S Methylmalonate semialdehyde  (cytosol)
   Genes: WP_093857207.1

Genes: WP_093857206.1, WP_093856671.1, WP_093856979.1, WP_093857205.1, WP_093855451.1, WP_093855452.1, WP_093857207.1

Subsystem: Lipids